One subsystem of 2740516.4 (emmamglass/ProbioticsAndWomensHealth), a genome-scale metabolic model of Pseudomonas ceruminis: 3 reactions and 7 genes.
The model file names no subsystems; reactions are grouped by the subsystem or pathway that their identifiers have in BiGG, VMH, KEGG or MetaCyc, so a group may be only a fragment of its pathway.
Gene identifiers with a prefix, such as lrs:PX52LOC_03356, appear to be sequence matches in KEGG and can belong to other species.

1. R06099, EC 3.2.1.23
   LacCer + H2O ⇌ alpha-D-Galactose + Glucocerebroside  (cytosol)
   Genes: lrs:PX52LOC_03356

2. Sulfatide sulfohydrolase, EC 3.1.6.1, 3.1.6.8
   Sulfatide + H2O ⇌ Sulfate + Cerebroside + H+  (cytosol)
   Genes: pjd:Pjdr2_3275 or vir:X953_15095 or pcay:FRD00_07775

3. Acylneuraminyl hydrolase, EC 3.2.1.18
   Cerebroside + 5-acetamido-3,5-dideoxy-D-glycero-beta-D-galacto-non-2-ulopyranosonate ⇌ GM4 + H2O  (cytosol)
   Genes: grw:FTO74_06220 or roo:G5S37_06950 or camu:CA2015_0731

Subsystem: Sphingolipid metabolism